MapMan bin: Lipid metabolism > glycerolipid biosynthesis > phosphatidate > endoplasmic reticulum phosphatidate biosynthesis
Species: Brassica rapa
Database: MapMan bin assignment (PLAZA 5.0)
Identifier: 5.2.1.2
Parent bin: Lipid metabolism > glycerolipid biosynthesis > phosphatidate
Child terms with annotated genes: Lipid metabolism > glycerolipid biosynthesis > phosphatidate > endoplasmic reticulum phosphatidate biosynthesis > NAD-dependent glycerol-3-phosphate dehydrogenase (3); Lipid metabolism > glycerolipid biosynthesis > phosphatidate > endoplasmic reticulum phosphatidate biosynthesis > glycerol-3-phosphate acyltransferase (GPAT4-8) (8); Lipid metabolism > glycerolipid biosynthesis > phosphatidate > endoplasmic reticulum phosphatidate biosynthesis > glycerol-3-phosphate acyltransferase (GPAT9) (2); Lipid metabolism > glycerolipid biosynthesis > phosphatidate > endoplasmic reticulum phosphatidate biosynthesis > lysophosphatidate acyltransferase (LPAT) (10)

Lipid metabolism > glycerolipid biosynthesis > phosphatidate > endoplasmic reticulum phosphatidate biosynthesis > NAD-dependent glycerol-3-phosphate dehydrogenase (3):
BraA05t19230Z, BraA05t22784Z, BraA03t11550Z

Lipid metabolism > glycerolipid biosynthesis > phosphatidate > endoplasmic reticulum phosphatidate biosynthesis > glycerol-3-phosphate acyltransferase (GPAT4-8) (8):
- BraA01t04185Z
- BraA04t18390Z
- BraA05t19758Z
- BraA05t22587Z
- BraA09t35709Z
- BraA09t42255Z
- BraA10t42319Z
- BraA10t45070Z

Lipid metabolism > glycerolipid biosynthesis > phosphatidate > endoplasmic reticulum phosphatidate biosynthesis > glycerol-3-phosphate acyltransferase (GPAT9) (2):
BraA10t43862Z BraA01t00316Z

Lipid metabolism > glycerolipid biosynthesis > phosphatidate > endoplasmic reticulum phosphatidate biosynthesis > lysophosphatidate acyltransferase (LPAT) (10):
- BraA01t03640Z
- BraA02t07002Z
- BraA02t07010Z
- BraA04t16024Z
- BraA05t20875Z
- BraA05t21912Z
- BraA07t30014Z
- BraA07t30550Z
- BraA08t32326Z
- BraA09t40501Z
